Valine, leucine and isoleucine degradation - Halovivax ruber
KEGG pathway hru00280
Organism: Halovivax ruber (Prokaryotes > Archaea > Methanobacteriota > Halovivax)
Derived from the reference map by orthology, which does not show that the pathway is active here.
Class: Metabolism > Amino acid metabolism

Propanoyl-CoA metabolism, propanoyl-CoA => succinyl-CoA (module M00741, complete in this genome):
1) Propanoyl-CoA => (S)-Methylmalonyl-CoA. ATP + Propanoyl-CoA + HCO3- <=> ADP + Orthophosphate + (S)-Methylmalonyl-CoA (R01859, EC 6.4.1.3). Catalysed by acetyl-CoA/propionyl-CoA/long-chain acyl-CoA carboxylase, biotin carboxylase, biotin carboxyl carrier protein: Halru_1858; acetyl-CoA/propionyl-CoA carboxylase carboxyl transferase subunit: Halru_1860; acetyl-CoA/propionyl-CoA carboxylase, PccX subunit: Halru_1859.
2) (S)-Methylmalonyl-CoA <=> (R)-Methylmalonyl-CoA. (R)-Methylmalonyl-CoA <=> (S)-Methylmalonyl-CoA (R02765, EC 5.1.99.1). Catalysed by methylmalonyl-CoA/ethylmalonyl-CoA epimerase: Halru_1810, Halru_2428.
3) (R)-Methylmalonyl-CoA <=> Succinyl-CoA (R00833, EC 5.4.99.2). Catalysed by methylmalonyl-CoA mutase, N-terminal domain: Halru_1811, Halru_0789; methylmalonyl-CoA mutase, C-terminal domain: Halru_1097.

Further reactions:
- L-Leucine <=> 4-Methyl-2-oxopentanoate. L-Leucine + 2-Oxoglutarate <=> 4-Methyl-2-oxopentanoate + L-Glutamate (R01090, EC 2.6.1.42). Catalysed by branched-chain amino acid aminotransferase: Halru_2466, Halru_2252.
- Enzyme N6-(dihydrolipoyl)lysine => Enzyme N6-(lipoyl)lysine. Enzyme N6-(dihydrolipoyl)lysine + NAD+ <=> Enzyme N6-(lipoyl)lysine + NADH + H+ (R07618, EC 1.8.1.4). Catalysed by dihydrolipoyl dehydrogenase: Halru_0171.
- 3-Methylbutanoyl-CoA => 3-Methylcrotonyl-CoA. 3-Methylbutanoyl-CoA + FAD <=> 3-Methylcrotonyl-CoA + FADH2 (R04095, EC 1.3.8.7). Catalysed by acyl-CoA dehydrogenase: Halru_1330.
- L-Leucine <=> 4-Methyl-2-oxopentanoate. L-Leucine + H2O + NAD+ <=> 4-Methyl-2-oxopentanoate + Ammonia + NADH + H+ (R01088, EC 1.4.1.9). Catalysed by leucine dehydrogenase: Halru_2629.
- (S)-2-Methylbutanoyl-CoA => 2-Methylbut-2-enoyl-CoA. (S)-2-Methylbutanoyl-CoA + Acceptor <=> 2-Methylbut-2-enoyl-CoA + Reduced acceptor (R03172, EC 1.3.8.7). Catalysed by acyl-CoA dehydrogenase: Halru_1330.
- 2-Methylacetoacetyl-CoA => Propanoyl-CoA + Acetyl-CoA. Propanoyl-CoA + Acetyl-CoA <=> CoA + 2-Methylacetoacetyl-CoA (R00927, EC 2.3.1.16). Catalysed by acetyl-CoA acyltransferase: Halru_0908, Halru_3069.
- Acetyl-CoA <=> Acetoacetyl-CoA. 2 Acetyl-CoA <=> CoA + Acetoacetyl-CoA (R00238, EC 2.3.1.16, 2.3.1.9). Catalysed by acetyl-CoA C-acetyltransferase: Halru_1565, Halru_0219, Halru_1094; acetyl-CoA acyltransferase: Halru_0908, Halru_3069.
- Acetyl-CoA + Acetoacetyl-CoA => (S)-3-Hydroxy-3-methylglutaryl-CoA. (S)-3-Hydroxy-3-methylglutaryl-CoA + CoA <=> Acetyl-CoA + H2O + Acetoacetyl-CoA (R01978, EC 2.3.3.10). Catalysed by hydroxymethylglutaryl-CoA synthase: Halru_1684, Halru_0220.
- 2-Methylpropanoyl-CoA => 2-Methylprop-2-enoyl-CoA. 2-Methylpropanoyl-CoA + Acceptor <=> 2-Methylprop-2-enoyl-CoA + Reduced acceptor (R02661, EC 1.3.8.7). Catalysed by acyl-CoA dehydrogenase: Halru_1330.
- (S)-Methylmalonate semialdehyde => Methylmalonate. (S)-Methylmalonate semialdehyde + NAD+ + H2O <=> Methylmalonate + NADH + H+ (R03869, EC 1.2.1.3). Catalysed by aldehyde dehydrogenase (NAD+): Halru_1263, Halru_3145, Halru_1057.
- L-Valine <=> 3-Methyl-2-oxobutanoic acid. L-Valine + 2-Oxoglutarate <=> 3-Methyl-2-oxobutanoic acid + L-Glutamate (R01214, EC 2.6.1.42). Catalysed by branched-chain amino acid aminotransferase: Halru_2466, Halru_2252.
- L-Valine <=> 3-Methyl-2-oxobutanoic acid. L-Valine + H2O + NAD+ <=> 3-Methyl-2-oxobutanoic acid + Ammonia + NADH + H+ (R01434, EC 1.4.1.9). Catalysed by leucine dehydrogenase: Halru_2629.
- L-Isoleucine <=> (S)-3-Methyl-2-oxopentanoic acid. L-Isoleucine + 2-Oxoglutarate <=> (S)-3-Methyl-2-oxopentanoic acid + L-Glutamate (R02199, EC 2.6.1.42). Catalysed by branched-chain amino acid aminotransferase: Halru_2466, Halru_2252.

Modules complete in this genome:
- Propanoyl-CoA metabolism, propanoyl-CoA => succinyl-CoA (M00741)
